# KEGG_UDP-GLUCOSE_4,6-DEHYDRATASE

Organism: Populus trichocarpa
Source: PlantGSEA

UDP-glucose 4,6-dehydratase

Genes (2):
Potri.011G103700, Potri.001G383500
